Organism: Cohnella thailandensis. Proteins placed by automatic annotation (unreviewed entries).

Member: enoyl-[acyl-carrier-protein] reductase (NADH) (EC 1.3.1.9); trans-2-enoyl-CoA reductase (NAD(+)) (EC 1.3.1.44). Genes: fabV (H7B67_29020, A0A841T3J5)
  a 2,3-saturated acyl-[ACP] + NAD(+) = a (2E)-enoyl-[ACP] + NADH + H(+) [RHEA:10240]
  a 2,3-saturated acyl-CoA + NAD(+) = a (2E)-enoyl-CoA + NADH + H(+) [RHEA:18177]
Member: beta-ketoacyl-[acyl-carrier-protein] synthase III (EC 2.3.1.180); branched-chain beta-ketoacyl-[acyl-carrier-protein] synthase (EC 2.3.1.300). Genes: fabH (H7B67_21120, A0A841SWI7), fabH (H7B67_17295, A0A841SY83)
  malonyl-[ACP] + acetyl-CoA + H(+) = 3-oxobutanoyl-[ACP] + CO2 + CoA [RHEA:12080]
  2-methylpropanoyl-CoA + malonyl-[ACP] + H(+) = 4-methyl-3-oxopentanoyl-[ACP] + CO2 + CoA [RHEA:42268]
  3-methylbutanoyl-CoA + malonyl-[ACP] + H(+) = 5-methyl-3-oxohexanoyl-[ACP] + CO2 + CoA [RHEA:42272]
  (2S)-2-methylbutanoyl-CoA + malonyl-[ACP] + H(+) = (4S)-4-methyl-3-oxohexanoyl-[ACP] + CO2 + CoA [RHEA:42276]
Member: 3-oxoacyl-[acyl-carrier-protein] reductase (EC 1.1.1.100). Genes: fabG (H7B67_21130, A0A841T216)
  a (3R)-hydroxyacyl-[ACP] + NADP(+) = a 3-oxoacyl-[ACP] + NADPH + H(+) [RHEA:17397]
Member: beta-ketoacyl-[acyl-carrier-protein] synthase I (EC 2.3.1.41); beta-ketoacyl-[acyl-carrier-protein] synthase II (EC 2.3.1.179). Genes: fabF (H7B67_22575, A0A841T061), fabF (H7B67_12490, A0A841T1I1), fabF (H7B67_21140, A0A841T449)
  a fatty acyl-[ACP] + malonyl-[ACP] + H(+) = a 3-oxoacyl-[ACP] + holo-[ACP] + CO2 [RHEA:22836]
  (9Z)-hexadecenoyl-[ACP] + malonyl-[ACP] + H(+) = 3-oxo-(11Z)-octadecenoyl-[ACP] + holo-[ACP] + CO2 [RHEA:55040]
Other members. Genes: accB (H7B67_15520, A0A841SZF8), acpP (H7B67_21135, A0A841T1A6)

Pathway: fatty acid biosynthesis (lipid metabolism) in Cohnella thailandensis.
